# Penicillin and cephalosporin biosynthesis - Dichomitus squalens
KEGG pathway dsq00311
Organism: Dichomitus squalens (Eukaryotes > Fungi > Basidiomycetes > Agaricomycetes)
The steps and any description are KEGG's general ones. This genome's genes are matched to them by orthology.
Class: Metabolism > Biosynthesis of other secondary metabolites

Penicillins (Penams) and cephalosporins (cephems) are beta-lactam antibiotics containing 6-aminopenicillanate (6-APA) and 7-aminocephalosporanate (7-ACA) nuclei, respectively. 6-APA and 7-ACA are key intermediates for a variety of semisynthetic penicillin and cephalosporin derivatives. Penicillins are produced only by fungi, while cephalosporins (including cephamycins) are produced by fungi and bacteria. Both antibiotics are synthesized from L-2-aminoadipate, L-cysteine and L-valine through a common pathway. It starts with the condensation of these three amino acids by the non-ribosomal peptide synthetase to form the tripeptide delta-(L-2-aminoadipyl)-L-cysteinyl-D-valine (ACV). The linear ACV tripeptide is then converted to bicyclic isopenicillin N by isopenicillin N synthase, in which the beta-lactam ring is formed. Isopenicillin N is the branch point of penicillin and cephalosporin pathways.

[Reactions]
- Cephalosporin C => (7R)-7-(5-Carboxy-5-oxopentanoyl)aminocephalosporinate. Cephalosporin C + H2O + Oxygen <=> (7R)-7-(5-Carboxy-5-oxopentanoyl)aminocephalosporinate + Ammonia + Hydrogen peroxide (R07400, EC 1.4.3.3). Catalysed by D-amino-acid oxidase: DICSQDRAFT_157633, DICSQDRAFT_167952, DICSQDRAFT_48303.

[Other genes on the map]
- DICSQDRAFT_62349: AAT-domain-containing protein [K19200]

[Compounds on the reference map, across all species]
L-Cysteine; L-Valine; Penicillin; Cephalosporin C; L-2-Aminoadipate; 6-Aminopenicillanate; Deacetylcephalosporin C; (7R)-7-(5-Carboxy-5-oxopentanoyl)aminocephalosporinate; delta-(L-2-Aminoadipyl)-L-cysteinyl-D-valine; Isopenicillin N; Penicillin N; Deacetoxycephalosporin C; Cephamycin C; Penicilloic acid; O-Carbamoyl-deacetylcephalosporin C; 7a-Hydroxy-O-carbamoyl-deacetylcephalosporin C; 7-Aminocephalosporanic acid; (7R)-7-(4-Carboxybutanamido)cephalosporanate

[Related pathways]
- Lysine degradation
